Organism: Oryza barthii
Source: ObarthiiCyc enzyme list, placed on PMN pathways by enzyme name (computationally predicted pathway/genome database)

Steps:
1. D-galactopyranuronate <=> aldehydo-D-galacturonate (spontaneous)
2. aldehydo-D-galacturonate + NADPH + H+ => L-galactonate + NADP+ (EC 1.1.1.365)
   no enzyme is linked to this step in the database
3. L-galactonate + H+ <=> L-galactono-1,4-lactone + H2O (EC 3.1.1; location: cytosol, periplasm (sensu Gram-negative Bacteria))
   no enzyme is linked to this step in the database
4. 2 oxidized c-type cytochrome + L-galactono-1,4-lactone => L-ascorbate + 2 reduced c-type cytochrome + 3 H+ (EC 1.3.2.3)
   enzyme: L-galactono-1,4-lactone dehydrogenase, encoded by OBART12G02370, OBART11G02670

Genes (2): OBART12G02370, OBART11G02670

The pathway described above is: L-ascorbate biosynthesis VII (plants, D-galacturonate pathway)

Identifier: PWY-8143
Pathway class: Ascorbate Biosynthesis
Expected taxonomic range: Viridiplantae
References: PMID 18460785, 9620799, 12954627, 14976233, 14466265, 13363799, 10517845, 12524550, 20691085, 21984649

Summary (from the reference record of this pathway):
General Background L-ascorbate (ascorbic acid, vitamin C) is a reducing agent and antioxidant biosynthesized by plants, eukaryotic algae, some bacteria and many, but not all vertebrates.L-ascorbate is an essential vitamin in the diet of humans, non-human primates and certain other vertebrates that cannot biosynthesize it. These species rely on mechanisms for efficient uptake and recycling of this vitamin (see pathway ascorbate recycling (cytosolic)). A deficiency of vitamin C leads to the disorder scurvy. L-ascorbate is used in the pharmaceutical industry for the production of vitamin supplements, cosmetics and therapeutic preparations. It is also used in the food, beverage and animal feed industries. Reviewed in [PMID 16516325, 17222174]. In photosynthesizing plants and eukaryotic algae L-ascorbate has roles in metabolism, electron transport, the cell cycle and responses to pathogens and abiotic stress. When coupled with its redox system, the ascorbate/glutathione cycle, L-ascorbate can effectively regulate cellular hydrogen peroxide levels (see pathway ascorbate glutathione cycle) [PMID 18460785]. Interestingly, Cyanobacteriota do not possess any of the known enzymes for ascorbate biosynthesis, and minimize photo-oxidative stress using alternative mechanisms, such as peroxiredoxins, catalases and glutathione peroxidases, suggesting that the use of ascorbate evolved after the endosymbiotic acquisition of a cyanobacterial ancestor by a non-photosynthetic eukaryote [PMID 23109712, 25768426]. Ascorbate Biosynthesis in Plants Four different pathways for the biosynthesis of L-ascorbate have been described in plants. • The first plant pathway was suggested in 1998 by Wheeler et al [PMID 9620799]. The pathway starts from GDP-α-D-mannose and proceeds via the key intermediates L-galactopyranose and L-galactono-1,4-lactone (see L-ascorbate biosynthesis I (L-galactose pathway)). • A second pathway, known as the L-gulose pathway, also starts with GDP-α-D-mannose. However, that pathway proceeds via the key intermediates L-gulopyranose and L-gulono-1,4-lactone [PMID 12954627] (see L-ascorbate biosynthesis II (plants, L-gulose pathway)). • A third pathway was described from Fragaria x ananassa (strawberry). In that pathway L-ascorbate is formed from L-galactono-1,4-lactone, as in the first pathway. However, the pathway starts from D-galacturonate, and proceeds via L-galactonate [PMID 13363799, 12524550]. Tracer and feeding studies have also shown conversion of 6-O-methyl-β-D-galacturonate to L-ascorbate. (see L-ascorbate biosynthesis VII (plants, D-galacturonate pathway)). • A fourth pathway suggested that myo-inositol can also be channeled towards the production of L-ascorbate via EC 1.13.99.1, based on the effect of overexpressing the AT4G26260 gene. According to that proposal, D-glucuronate is reduced to L-gulonate, which is converted to L-ascorbate via L-gulono-1,4-lactone [PMID 14976233] (see L-ascorbate biosynthesis VI (plants, myo-inositol pathway)). About This Pathway Back in 1953 Isherwood et al described conversion of 6-O-methyl-β-D-galacturonate to L-ascorbate in Arabidopsis thaliana [PMID 13036892, 13126085]. Radiotracer [PMID 14466265] and biochemical evidence [PMID 13363799] suggested the enzymatic reduction of derivatives of D-galacturonate to L-galactonate by plant extracts. A 1999 study that looked at the biosynthesis of L-ascorbate in Arabidopsis thaliana by incubation with a range of potential biosynthetic precursors, analogs, and inhibitors confirmed that administration of 6-O-methyl-β-D-galacturonate to cultured cells substantially increases their L-ascorbate content [PMID 10517845]. Additional evidence for the existence of this pathway came with the demonstration that overexpression of EC 1.1.1.365, from Fragaria x ananassa (strawberry) in Arabidopsis thaliana plants results in increased levels of L-ascorbate [PMID 12524550]. This pathway utilizes sugars provided by the breakdown of cell walls to form L-ascorbate. The degradation of pectin releases 6-O-methyl-β-D-galacturonate, which is converted into D-galacturonate by methyl esterase. This is supported by the observation that the high L-ascorbate content found in tomato introgression lines IL124 compared with the parental M82 seems to be due to a higher expression of a pectinesterase and two polygalacturonases [PMID 20691085]. This pathway seems to be active mainly during fruit ripening in some species. In tomato, L-ascorbate synthesis in immature green fruit is enhanced only by the supply of L-galactose, whereas in red ripened fruits by feeding with either L-galactose and D-galacturonate [PMID 21984649].
